Regulon: ORGLA05G0009500 targets (part 7 of 10)
Species: Oryza glaberrima
Database: PlantRegMap

Genes with the motif in their promoter, continued:
ORGLA01G0093000, ORGLA01G0093100, ORGLA01G0093800, ORGLA01G0094000, ORGLA01G0094200, ORGLA01G0094300, ORGLA01G0094500, ORGLA01G0094900, ORGLA01G0095000, ORGLA01G0095300, ORGLA01G0096300, ORGLA01G0096700, ORGLA01G0096900, ORGLA01G0098300, ORGLA01G0099200, ORGLA01G0099400, ORGLA01G0099700, ORGLA01G0100200, ORGLA01G0101100, ORGLA01G0101200, ORGLA01G0101800, ORGLA01G0102800, ORGLA01G0102900, ORGLA01G0103300, ORGLA01G0103400,
ORGLA01G0103500, ORGLA01G0105700, ORGLA01G0105800, ORGLA01G0106300, ORGLA01G0106500, ORGLA01G0106800, ORGLA01G0107900, ORGLA01G0108000, ORGLA01G0108400, ORGLA01G0108500, ORGLA01G0109100, ORGLA01G0109200, ORGLA01G0109300, ORGLA01G0111200, ORGLA01G0111700, ORGLA01G0112000, ORGLA01G0112100, ORGLA01G0112600, ORGLA01G0112700, ORGLA01G0113000, ORGLA01G0113400, ORGLA01G0114000, ORGLA01G0114200, ORGLA01G0114800, ORGLA01G0114900,
ORGLA01G0115000, ORGLA01G0115100, ORGLA01G0115300, ORGLA01G0115700, ORGLA01G0115900, ORGLA01G0116500, ORGLA01G0116600, ORGLA01G0117200, ORGLA01G0117900, ORGLA01G0118900, ORGLA01G0119000, ORGLA01G0119100, ORGLA01G0119200, ORGLA01G0119700, ORGLA01G0119800, ORGLA01G0119900, ORGLA01G0120100, ORGLA01G0120600, ORGLA01G0121500, ORGLA01G0121600, ORGLA01G0121800, ORGLA01G0121900, ORGLA01G0122200, ORGLA01G0122300, ORGLA01G0123800,
ORGLA01G0124600, ORGLA01G0127100, ORGLA01G0127500, ORGLA01G0128200, ORGLA01G0130600, ORGLA01G0130700, ORGLA01G0131200, ORGLA01G0131500, ORGLA01G0131700, ORGLA01G0133200, ORGLA01G0133700, ORGLA01G0134100, ORGLA01G0134300, ORGLA01G0134500, ORGLA01G0135200, ORGLA01G0136000, ORGLA01G0136800, ORGLA01G0138000, ORGLA01G0138400, ORGLA01G0138500, ORGLA01G0139400, ORGLA01G0140200, ORGLA01G0140400, ORGLA01G0141500, ORGLA01G0142200,
ORGLA01G0142900, ORGLA01G0143300, ORGLA01G0143400, ORGLA01G0143800, ORGLA01G0144000, ORGLA01G0144200, ORGLA01G0144400, ORGLA01G0145500, ORGLA01G0145600, ORGLA01G0146100, ORGLA01G0146600, ORGLA01G0149700, ORGLA01G0149800, ORGLA01G0150000, ORGLA01G0150200, ORGLA01G0150400, ORGLA01G0151600, ORGLA01G0151700, ORGLA01G0151800, ORGLA01G0152000, ORGLA01G0152300, ORGLA01G0153000, ORGLA01G0153500, ORGLA01G0153600, ORGLA01G0154000,
ORGLA01G0155400, ORGLA01G0155500, ORGLA01G0156500, ORGLA01G0156700, ORGLA01G0157000, ORGLA01G0157500, ORGLA01G0158800, ORGLA01G0159500, ORGLA01G0160500, ORGLA01G0160600, ORGLA01G0160700, ORGLA01G0160800, ORGLA01G0161000, ORGLA01G0161400, ORGLA01G0161500, ORGLA01G0162900, ORGLA01G0163600, ORGLA01G0165800, ORGLA01G0166800, ORGLA01G0167000, ORGLA01G0167600, ORGLA01G0167900, ORGLA01G0168800, ORGLA01G0169000, ORGLA01G0169500,
ORGLA01G0170200, ORGLA01G0170500, ORGLA01G0170700, ORGLA01G0170800, ORGLA01G0171700, ORGLA01G0172700, ORGLA01G0173200, ORGLA01G0173500, ORGLA01G0174200, ORGLA01G0174600, ORGLA01G0175200, ORGLA01G0175500, ORGLA01G0175600, ORGLA01G0175900, ORGLA01G0176000, ORGLA01G0176400, ORGLA01G0176600, ORGLA01G0176900, ORGLA01G0177400, ORGLA01G0177500, ORGLA01G0178100, ORGLA01G0178700, ORGLA01G0179600, ORGLA01G0179700, ORGLA01G0180000,
ORGLA01G0180100, ORGLA01G0180200, ORGLA01G0180400, ORGLA01G0180500, ORGLA01G0180800, ORGLA01G0181200, ORGLA01G0181400, ORGLA01G0182100, ORGLA01G0182400, ORGLA01G0182800, ORGLA01G0183900, ORGLA01G0184400, ORGLA01G0185000, ORGLA01G0185700, ORGLA01G0186100, ORGLA01G0186200, ORGLA01G0187200, ORGLA01G0187500, ORGLA01G0187900, ORGLA01G0188800, ORGLA01G0190400, ORGLA01G0193300, ORGLA01G0194100, ORGLA01G0195300, ORGLA01G0195800,
ORGLA01G0196500, ORGLA01G0196600, ORGLA01G0196700, ORGLA01G0198700, ORGLA01G0199400, ORGLA01G0200200, ORGLA01G0200500, ORGLA01G0201900, ORGLA01G0202400, ORGLA01G0202800, ORGLA01G0205100, ORGLA01G0205200, ORGLA01G0205600, ORGLA01G0207400, ORGLA01G0207700, ORGLA01G0208600, ORGLA01G0209300, ORGLA01G0210200, ORGLA01G0210500, ORGLA01G0210600, ORGLA01G0211200, ORGLA01G0211500, ORGLA01G0212300, ORGLA01G0213600, ORGLA01G0214200,
ORGLA01G0215400, ORGLA01G0215500, ORGLA01G0216100, ORGLA01G0216200, ORGLA01G0216500, ORGLA01G0217000, ORGLA01G0217300, ORGLA01G0218600, ORGLA01G0218700, ORGLA01G0218800, ORGLA01G0219300, ORGLA01G0220000, ORGLA01G0220400, ORGLA01G0221100, ORGLA01G0221300, ORGLA01G0222500, ORGLA01G0222600, ORGLA01G0223100, ORGLA01G0225300, ORGLA01G0225400, ORGLA01G0226100, ORGLA01G0226400, ORGLA01G0226800, ORGLA01G0227900, ORGLA01G0228800,
ORGLA01G0229000, ORGLA01G0229200, ORGLA01G0229300, ORGLA01G0229500, ORGLA01G0230600, ORGLA01G0231200, ORGLA01G0231800, ORGLA01G0232600, ORGLA01G0234000, ORGLA01G0234100, ORGLA01G0234200, ORGLA01G0234900, ORGLA01G0235000, ORGLA01G0235700, ORGLA01G0236300, ORGLA01G0238700, ORGLA01G0239100, ORGLA01G0240500, ORGLA01G0240800, ORGLA01G0241000, ORGLA01G0241200, ORGLA01G0241400, ORGLA01G0241700, ORGLA01G0242200, ORGLA01G0242800,
ORGLA01G0243700, ORGLA01G0245900, ORGLA01G0246300, ORGLA01G0248800, ORGLA01G0249100, ORGLA01G0249700, ORGLA01G0250400, ORGLA01G0251100, ORGLA01G0251300, ORGLA01G0251600, ORGLA01G0253400, ORGLA01G0253900, ORGLA01G0255400, ORGLA01G0256100, ORGLA01G0256200, ORGLA01G0256500, ORGLA01G0256900, ORGLA01G0257500, ORGLA01G0258400, ORGLA01G0259600, ORGLA01G0259700, ORGLA01G0260100, ORGLA01G0260500, ORGLA01G0260800, ORGLA01G0261600,
ORGLA01G0261700, ORGLA01G0261900, ORGLA01G0262500, ORGLA01G0263100, ORGLA01G0263500, ORGLA01G0263900, ORGLA01G0264700, ORGLA01G0265000, ORGLA01G0265300, ORGLA01G0266500, ORGLA01G0266600, ORGLA01G0267600, ORGLA01G0268000, ORGLA01G0268400, ORGLA01G0269800, ORGLA01G0270400, ORGLA01G0270900, ORGLA01G0272000, ORGLA01G0272600, ORGLA01G0274300, ORGLA01G0274500, ORGLA01G0274900, ORGLA01G0275500, ORGLA01G0275800, ORGLA01G0275900,
ORGLA01G0276100, ORGLA01G0276800, ORGLA01G0277400, ORGLA01G0278000, ORGLA01G0279000, ORGLA01G0279200, ORGLA01G0279500, ORGLA01G0279600, ORGLA01G0280600, ORGLA01G0282100, ORGLA01G0282900, ORGLA01G0283200, ORGLA01G0283500, ORGLA01G0284700, ORGLA01G0284800, ORGLA01G0285500, ORGLA01G0286700, ORGLA01G0288500, ORGLA01G0290200, ORGLA01G0290600, ORGLA01G0290700, ORGLA01G0290800, ORGLA01G0294000, ORGLA01G0294600, ORGLA01G0294700,
ORGLA01G0294900, ORGLA01G0295200, ORGLA01G0299300, ORGLA01G0300600, ORGLA01G0301500, ORGLA01G0302300, ORGLA01G0303200, ORGLA01G0304100, ORGLA01G0304500, ORGLA01G0306300, ORGLA01G0306500, ORGLA01G0306600, ORGLA01G0307100, ORGLA01G0307800, ORGLA01G0308000, ORGLA01G0308400, ORGLA01G0309900, ORGLA01G0310400, ORGLA01G0310600, ORGLA01G0311500, ORGLA01G0312000, ORGLA01G0312100, ORGLA01G0312900, ORGLA01G0313200, ORGLA01G0313600,
ORGLA01G0313700, ORGLA01G0313900, ORGLA01G0314900, ORGLA01G0316000, ORGLA01G0316200, ORGLA01G0316300, ORGLA01G0316400, ORGLA01G0318400, ORGLA01G0318900, ORGLA01G0319700, ORGLA01G0320100, ORGLA01G0321500, ORGLA01G0321900, ORGLA01G0323300, ORGLA01G0323500, ORGLA01G0324200, ORGLA01G0324500, ORGLA01G0326000, ORGLA01G0326400, ORGLA01G0326500, ORGLA01G0327800, ORGLA01G0327900, ORGLA01G0328800, ORGLA01G0328900, ORGLA01G0329000,
ORGLA01G0330200, ORGLA01G0330800, ORGLA01G0331100, ORGLA01G0332000, ORGLA01G0332300, ORGLA01G0332600, ORGLA01G0333200, ORGLA01G0334000, ORGLA01G0334400, ORGLA01G0335000, ORGLA01G0335200, ORGLA01G0335300, ORGLA01G0335400, ORGLA01G0335600, ORGLA01G0336800, ORGLA01G0336900, ORGLA01G0337600, ORGLA01G0338000, ORGLA01G0339000, ORGLA01G0339100, ORGLA01G0339600, ORGLA01G0339700, ORGLA01G0340800, ORGLA01G0341000, ORGLA01G0341800,
ORGLA01G0341900, ORGLA01G0342200, ORGLA01G0342600, ORGLA01G0343000, ORGLA01G0343100, ORGLA01G0344000, ORGLA01G0344300, ORGLA01G0344800, ORGLA01G0345200, ORGLA01G0346300, ORGLA01G0346400, ORGLA01G0347100, ORGLA01G0348100, ORGLA01G0349700, ORGLA01G0350100, ORGLA01G0350500, ORGLA01G0351800, ORGLA01G0352500, ORGLA01G0352600, ORGLA01G0353300, ORGLA01G0354500, ORGLA01G0356200, ORGLA01G0356300, ORGLA01G0356500, ORGLA01G0356900,
ORGLA01G0357000, ORGLA01G0357800, ORGLA01G0358500, ORGLA01G0358600, ORGLA01G0358800, ORGLA01G0359900, ORGLA01G0360300, ORGLA01G0360600, ORGLA01G0362100, ORGLA01G0362200, ORGLA01G0362400, ORGLA01G0363600, ORGLA01G0364300, ORGLA01G0364400, ORGLA01G0364700, ORGLA01G0365800, ORGLA01G0366000, ORGLA01G0366900, ORGLA01G0367300, ORGLA01G0367500, ORGLA01G0367900, ORGLA01G0368000, ORGLA01G0368200, ORGLA01G0368400, ORGLA01G0369100,
ORGLA01G0369400, ORGLA01G0369600, ORGLA01G0369900, ORGLA01G0371300, ORGLA01G0371500, ORGLA01G0371800, ORGLA01G0371900, ORGLA01G0374100, ORGLA01G0374300, ORGLA01G0374600, ORGLA01G0375000, ORGLA01G0375900, ORGLA01G0376200, ORGLA01G0376300, ORGLA01G0377000, ORGLA01G0377600, ORGLA01G0377800, ORGLA01G0377900, ORGLA01G0378300, ORGLA01G0379100, ORGLA01G0380000, ORGLA01G0380500, ORGLA01G0381000, ORGLA01G0381300, ORGLA01G0381800,
ORGLA01G0382200, ORGLA01G0383000, ORGLA01G0383300, ORGLA01G0383600, ORGLA01G0384000, ORGLA01G0384200, ORGLA01G0384300, ORGLA01G0385000, ORGLA01G0385500, ORGLA01G0385900, ORGLA01G0386800, ORGLA01G0387400, ORGLA01G0388000, ORGLA01G0388200, ORGLA01G0388300, ORGLA01G0389400, ORGLA01G0390400, ORGLA01G0390600, ORGLA01G0390700, ORGLA01G0390800, ORGLA01G0391200, ORGLA01G0391500, ORGLA01G0391700, ORGLA01G0391800, ORGLA01G0392000,
ORGLA01G0392100, ORGLA01G0392300, ORGLA01G0392400, ORGLA01G0392600, ORGLA01G0392900, ORGLA01G0393600, ORGLA01G0394100, ORGLA01G0394300, ORGLA01G0395500, ORGLA01G0396100, ORGLA01G0396500, ORGLA01G0396800, ORGLA01G0397300, ORGLA01G0397700, ORGLA01G0398900, ORGLA01G0401100, ORGLA01G0403300, ORGLA01G0403900, ORGLA01G0404700, ORGLA01G0404800, ORGLA01G0405800, ORGLA01G0409000, ORGLA01G0409400, ORGLA01G0409800, ORGLA01G0410400,
ORGLA01G0410600, ORGLA01G0410900, ORGLA01G0412100, ORGLA01G0412300, ORGLA01G0412600, ORGLA01G0413000, ORGLA02G0001000, ORGLA02G0001300, ORGLA02G0001400, ORGLA02G0001500, ORGLA02G0002600, ORGLA02G0002900, ORGLA02G0003200, ORGLA02G0003800, ORGLA02G0004000, ORGLA02G0004800, ORGLA02G0005600, ORGLA02G0005700, ORGLA02G0005800, ORGLA02G0006000, ORGLA02G0006300, ORGLA02G0006400, ORGLA02G0006500, ORGLA02G0006600, ORGLA02G0006800,
ORGLA02G0007200, ORGLA02G0008200, ORGLA02G0008700, ORGLA02G0008800, ORGLA02G0009100, ORGLA02G0009500, ORGLA02G0009800, ORGLA02G0010100, ORGLA02G0010700, ORGLA02G0011000, ORGLA02G0011100, ORGLA02G0011400, ORGLA02G0011500, ORGLA02G0011600, ORGLA02G0011900, ORGLA02G0012000, ORGLA02G0012400, ORGLA02G0012600, ORGLA02G0013200, ORGLA02G0013800, ORGLA02G0014300, ORGLA02G0014500, ORGLA02G0014600, ORGLA02G0014900, ORGLA02G0015600,
ORGLA02G0016100, ORGLA02G0016300, ORGLA02G0017100, ORGLA02G0018400, ORGLA02G0018800, ORGLA02G0019400, ORGLA02G0019700, ORGLA02G0020200, ORGLA02G0020300, ORGLA02G0021000, ORGLA02G0021800, ORGLA02G0022200, ORGLA02G0022800, ORGLA02G0023000, ORGLA02G0023700, ORGLA02G0024500, ORGLA02G0026200, ORGLA02G0026400, ORGLA02G0027100, ORGLA02G0027300, ORGLA02G0027400, ORGLA02G0027900, ORGLA02G0028000, ORGLA02G0028300, ORGLA02G0028700,
ORGLA02G0029200, ORGLA02G0029600, ORGLA02G0030100, ORGLA02G0030300, ORGLA02G0030400, ORGLA02G0030700, ORGLA02G0032000, ORGLA02G0032500, ORGLA02G0034800, ORGLA02G0034900, ORGLA02G0035000, ORGLA02G0035700, ORGLA02G0035800, ORGLA02G0036100, ORGLA02G0036300, ORGLA02G0036500, ORGLA02G0036700, ORGLA02G0036800, ORGLA02G0037000, ORGLA02G0037300, ORGLA02G0037600, ORGLA02G0037800, ORGLA02G0038200, ORGLA02G0038600, ORGLA02G0039000,
ORGLA02G0039400, ORGLA02G0040100, ORGLA02G0040500, ORGLA02G0041600, ORGLA02G0041700, ORGLA02G0042700, ORGLA02G0043900, ORGLA02G0044700, ORGLA02G0044900, ORGLA02G0046300, ORGLA02G0046600, ORGLA02G0046700, ORGLA02G0046800, ORGLA02G0046900, ORGLA02G0047100, ORGLA02G0047600, ORGLA02G0047700, ORGLA02G0048200, ORGLA02G0048500, ORGLA02G0049300, ORGLA02G0049500, ORGLA02G0050100, ORGLA02G0051100, ORGLA02G0051300, ORGLA02G0051600,
ORGLA02G0052200, ORGLA02G0052600, ORGLA02G0052700, ORGLA02G0053700, ORGLA02G0054600, ORGLA02G0055100, ORGLA02G0055200, ORGLA02G0056000, ORGLA02G0057400, ORGLA02G0057700, ORGLA02G0057800, ORGLA02G0058800, ORGLA02G0058900, ORGLA02G0059100, ORGLA02G0059200, ORGLA02G0059300, ORGLA02G0059900, ORGLA02G0060100, ORGLA02G0060300, ORGLA02G0060800, ORGLA02G0060900, ORGLA02G0061200, ORGLA02G0061500, ORGLA02G0062000, ORGLA02G0062100,
ORGLA02G0062400, ORGLA02G0062700, ORGLA02G0062800, ORGLA02G0063000, ORGLA02G0063100, ORGLA02G0063200, ORGLA02G0063700, ORGLA02G0064200, ORGLA02G0064700, ORGLA02G0064800, ORGLA02G0065400, ORGLA02G0065700, ORGLA02G0065900, ORGLA02G0066800, ORGLA02G0066900, ORGLA02G0067500, ORGLA02G0069000, ORGLA02G0069100, ORGLA02G0069200, ORGLA02G0070100, ORGLA02G0070900, ORGLA02G0071400, ORGLA02G0071500, ORGLA02G0071700, ORGLA02G0072000,
ORGLA02G0072400, ORGLA02G0072500, ORGLA02G0072700, ORGLA02G0072800, ORGLA02G0073200, ORGLA02G0074100, ORGLA02G0074400, ORGLA02G0074500, ORGLA02G0074900, ORGLA02G0075300, ORGLA02G0076100, ORGLA02G0076600, ORGLA02G0077300, ORGLA02G0077600, ORGLA02G0079100, ORGLA02G0080000, ORGLA02G0080300, ORGLA02G0080400, ORGLA02G0080500, ORGLA02G0080600, ORGLA02G0080900, ORGLA02G0081300, ORGLA02G0081900, ORGLA02G0082500, ORGLA02G0082700,
ORGLA02G0084200, ORGLA02G0084400, ORGLA02G0084700, ORGLA02G0087200, ORGLA02G0088000, ORGLA02G0088100, ORGLA02G0088300, ORGLA02G0088800, ORGLA02G0089400, ORGLA02G0089500, ORGLA02G0090000, ORGLA02G0090100, ORGLA02G0090200, ORGLA02G0090300, ORGLA02G0092200, ORGLA02G0092900, ORGLA02G0093000, ORGLA02G0093200, ORGLA02G0093500, ORGLA02G0094000, ORGLA02G0094800, ORGLA02G0095400, ORGLA02G0095800, ORGLA02G0097600, ORGLA02G0097900,
ORGLA02G0098400, ORGLA02G0098500, ORGLA02G0099200, ORGLA02G0100800, ORGLA02G0101000, ORGLA02G0101400, ORGLA02G0101600, ORGLA02G0102800, ORGLA02G0103000, ORGLA02G0103200, ORGLA02G0103300, ORGLA02G0103400, ORGLA02G0103700, ORGLA02G0103800, ORGLA02G0104600, ORGLA02G0104700, ORGLA02G0105500, ORGLA02G0106800, ORGLA02G0107000, ORGLA02G0107200, ORGLA02G0107600, ORGLA02G0108600, ORGLA02G0109400, ORGLA02G0110000, ORGLA02G0110500,
ORGLA02G0110600, ORGLA02G0110700, ORGLA02G0110900, ORGLA02G0111600, ORGLA02G0112000, ORGLA02G0112400, ORGLA02G0112700, ORGLA02G0113900, ORGLA02G0114000, ORGLA02G0114400, ORGLA02G0114800, ORGLA02G0115100, ORGLA02G0115400, ORGLA02G0116100, ORGLA02G0117100, ORGLA02G0117400, ORGLA02G0117900, ORGLA02G0118300, ORGLA02G0118900, ORGLA02G0120000, ORGLA02G0120100, ORGLA02G0121000, ORGLA02G0121200, ORGLA02G0121300, ORGLA02G0121400,
ORGLA02G0123000, ORGLA02G0123100, ORGLA02G0123400, ORGLA02G0123500, ORGLA02G0124000, ORGLA02G0124400, ORGLA02G0124800, ORGLA02G0125600, ORGLA02G0125800, ORGLA02G0126000, ORGLA02G0126500, ORGLA02G0127000, ORGLA02G0127300, ORGLA02G0127400, ORGLA02G0127500, ORGLA02G0127600, ORGLA02G0127900, ORGLA02G0128100, ORGLA02G0128400, ORGLA02G0128700, ORGLA02G0128800, ORGLA02G0129400, ORGLA02G0129700, ORGLA02G0130600, ORGLA02G0130900,
ORGLA02G0131300, ORGLA02G0131500, ORGLA02G0131800, ORGLA02G0132000, ORGLA02G0133100, ORGLA02G0133900, ORGLA02G0134700, ORGLA02G0135000, ORGLA02G0135200, ORGLA02G0135300, ORGLA02G0135400, ORGLA02G0135500, ORGLA02G0135600, ORGLA02G0135800, ORGLA02G0136200, ORGLA02G0136500, ORGLA02G0136900, ORGLA02G0137900, ORGLA02G0138300, ORGLA02G0138400, ORGLA02G0138800, ORGLA02G0139100, ORGLA02G0139700, ORGLA02G0140100, ORGLA02G0140400,
ORGLA02G0140500, ORGLA02G0141600, ORGLA02G0142100, ORGLA02G0142400, ORGLA02G0143200, ORGLA02G0143800, ORGLA02G0145200, ORGLA02G0146900, ORGLA02G0148200, ORGLA02G0148400, ORGLA02G0149300, ORGLA02G0149800, ORGLA02G0150700, ORGLA02G0150800, ORGLA02G0151700, ORGLA02G0151900, ORGLA02G0152900, ORGLA02G0153400, ORGLA02G0153500, ORGLA02G0153700, ORGLA02G0153900, ORGLA02G0155800, ORGLA02G0156000, ORGLA02G0156700, ORGLA02G0156800,
ORGLA02G0157100, ORGLA02G0157600, ORGLA02G0158400, ORGLA02G0158600, ORGLA02G0159000, ORGLA02G0159700, ORGLA02G0160000, ORGLA02G0160100, ORGLA02G0160600, ORGLA02G0160700, ORGLA02G0160900, ORGLA02G0161100, ORGLA02G0161800, ORGLA02G0162100, ORGLA02G0162700, ORGLA02G0163000, ORGLA02G0163100, ORGLA02G0163400, ORGLA02G0163600, ORGLA02G0164400, ORGLA02G0165400, ORGLA02G0166900, ORGLA02G0167500, ORGLA02G0168800, ORGLA02G0169000,
ORGLA02G0169300, ORGLA02G0169500, ORGLA02G0169600, ORGLA02G0169700, ORGLA02G0169800, ORGLA02G0169900, ORGLA02G0171400, ORGLA02G0171700, ORGLA02G0172200, ORGLA02G0172700, ORGLA02G0173300, ORGLA02G0173800, ORGLA02G0174700, ORGLA02G0175500, ORGLA02G0175600, ORGLA02G0175700, ORGLA02G0176000, ORGLA02G0177100, ORGLA02G0177200, ORGLA02G0177300, ORGLA02G0177900, ORGLA02G0178100, ORGLA02G0178400, ORGLA02G0178600, ORGLA02G0178800,
ORGLA02G0178900, ORGLA02G0179100, ORGLA02G0181400, ORGLA02G0181500, ORGLA02G0181700, ORGLA02G0181800, ORGLA02G0183600, ORGLA02G0184000, ORGLA02G0184200, ORGLA02G0184500, ORGLA02G0184700, ORGLA02G0185300, ORGLA02G0188300, ORGLA02G0189100, ORGLA02G0189400, ORGLA02G0190100, ORGLA02G0190200, ORGLA02G0190300, ORGLA02G0190800, ORGLA02G0191200, ORGLA02G0191300, ORGLA02G0191600, ORGLA02G0191700, ORGLA02G0191900, ORGLA02G0192200,
ORGLA02G0192700, ORGLA02G0192900, ORGLA02G0193100, ORGLA02G0193200, ORGLA02G0193500, ORGLA02G0194800, ORGLA02G0195500, ORGLA02G0195900, ORGLA02G0196700, ORGLA02G0197100, ORGLA02G0197300, ORGLA02G0198200, ORGLA02G0198600, ORGLA02G0199400, ORGLA02G0200900, ORGLA02G0201300, ORGLA02G0201400, ORGLA02G0201800, ORGLA02G0202400, ORGLA02G0202600, ORGLA02G0202800, ORGLA02G0203500, ORGLA02G0203600, ORGLA02G0203700, ORGLA02G0204900,
ORGLA02G0205000, ORGLA02G0205100, ORGLA02G0205300, ORGLA02G0206100, ORGLA02G0206900, ORGLA02G0208200, ORGLA02G0209300, ORGLA02G0209600, ORGLA02G0210200, ORGLA02G0211100, ORGLA02G0211300, ORGLA02G0212000, ORGLA02G0212200, ORGLA02G0212300, ORGLA02G0212500, ORGLA02G0213100, ORGLA02G0213200, ORGLA02G0214200, ORGLA02G0216800, ORGLA02G0217900, ORGLA02G0218000, ORGLA02G0218200, ORGLA02G0218300, ORGLA02G0219300, ORGLA02G0219400,
ORGLA02G0221400, ORGLA02G0222100, ORGLA02G0222500, ORGLA02G0222600, ORGLA02G0223000, ORGLA02G0224000, ORGLA02G0224200, ORGLA02G0224600, ORGLA02G0224700, ORGLA02G0224800, ORGLA02G0226000, ORGLA02G0226300, ORGLA02G0226400, ORGLA02G0226700, ORGLA02G0227600, ORGLA02G0227900, ORGLA02G0229100, ORGLA02G0229400, ORGLA02G0229600, ORGLA02G0230400, ORGLA02G0230800, ORGLA02G0230900, ORGLA02G0231000, ORGLA02G0231200, ORGLA02G0231500,
ORGLA02G0232100, ORGLA02G0232800, ORGLA02G0233000, ORGLA02G0233200, ORGLA02G0234800, ORGLA02G0235700, ORGLA02G0236300, ORGLA02G0237900, ORGLA02G0239100, ORGLA02G0240700, ORGLA02G0241100, ORGLA02G0241500, ORGLA02G0242000, ORGLA02G0242400, ORGLA02G0242500, ORGLA02G0242600, ORGLA02G0245100, ORGLA02G0246800, ORGLA02G0247000, ORGLA02G0247100, ORGLA02G0247800, ORGLA02G0247900, ORGLA02G0248100, ORGLA02G0248200, ORGLA02G0248500,
ORGLA02G0249200, ORGLA02G0251000, ORGLA02G0252100, ORGLA02G0252300, ORGLA02G0252400, ORGLA02G0252500, ORGLA02G0253400, ORGLA02G0254000, ORGLA02G0256300, ORGLA02G0256900, ORGLA02G0257000, ORGLA02G0257500, ORGLA02G0258300, ORGLA02G0259000, ORGLA02G0259200, ORGLA02G0259300, ORGLA02G0259600, ORGLA02G0259900, ORGLA02G0261000, ORGLA02G0261100, ORGLA02G0261800, ORGLA02G0261900, ORGLA02G0262300, ORGLA02G0262500, ORGLA02G0262600,
ORGLA02G0263400, ORGLA02G0265000, ORGLA02G0265100, ORGLA02G0265200, ORGLA02G0266000, ORGLA02G0266900, ORGLA02G0268000, ORGLA02G0268100, ORGLA02G0269400, ORGLA02G0269500, ORGLA02G0270200, ORGLA02G0270900, ORGLA02G0271300, ORGLA02G0271400, ORGLA02G0274500, ORGLA02G0274700, ORGLA02G0275800, ORGLA02G0276600, ORGLA02G0277400, ORGLA02G0277500, ORGLA02G0278000, ORGLA02G0279600, ORGLA02G0279700, ORGLA02G0279900, ORGLA02G0282500,
ORGLA02G0282600, ORGLA02G0283800, ORGLA02G0284100, ORGLA02G0284800, ORGLA02G0284900, ORGLA02G0285000, ORGLA02G0286000, ORGLA02G0286700, ORGLA02G0287800, ORGLA02G0288200, ORGLA02G0288900, ORGLA02G0289900, ORGLA02G0292100, ORGLA02G0292900, ORGLA02G0293400, ORGLA02G0293900, ORGLA02G0294700, ORGLA02G0295900, ORGLA02G0296000, ORGLA02G0296300, ORGLA02G0297100, ORGLA02G0297300, ORGLA02G0297700, ORGLA02G0298100, ORGLA02G0299200,
ORGLA02G0300000, ORGLA02G0300900, ORGLA02G0301100, ORGLA02G0302100, ORGLA02G0302700, ORGLA02G0303800, ORGLA02G0303900, ORGLA02G0304000, ORGLA02G0304600, ORGLA02G0305300, ORGLA02G0305500, ORGLA02G0305900, ORGLA02G0306600, ORGLA02G0306800, ORGLA02G0307100, ORGLA02G0307500, ORGLA02G0307700, ORGLA02G0308300, ORGLA02G0308800, ORGLA02G0309500, ORGLA02G0309800, ORGLA02G0310800, ORGLA02G0311400, ORGLA02G0311500, ORGLA02G0311700,
ORGLA02G0311800, ORGLA02G0311900, ORGLA02G0312000, ORGLA02G0313300, ORGLA02G0313400, ORGLA02G0313500, ORGLA02G0313700, ORGLA02G0314400, ORGLA02G0314700, ORGLA02G0316600, ORGLA02G0316700, ORGLA02G0317900, ORGLA02G0318100, ORGLA02G0318300, ORGLA02G0319400, ORGLA02G0319800, ORGLA02G0319900, ORGLA02G0320100, ORGLA02G0320400, ORGLA02G0321100, ORGLA02G0321200, ORGLA02G0321900, ORGLA02G0322600, ORGLA02G0323600, ORGLA02G0323700,
ORGLA02G0323800, ORGLA02G0324200, ORGLA02G0324700, ORGLA02G0324900, ORGLA02G0325800, ORGLA02G0326600, ORGLA02G0327000, ORGLA02G0327300, ORGLA02G0328000, ORGLA02G0328200, ORGLA02G0328600, ORGLA02G0328800, ORGLA02G0329000, ORGLA02G0329300, ORGLA02G0329700, ORGLA02G0330000, ORGLA02G0330300, ORGLA02G0330700, ORGLA02G0330900, ORGLA02G0331000, ORGLA02G0331200, ORGLA02G0331500, ORGLA02G0331600, ORGLA02G0332000, ORGLA02G0332100,
ORGLA02G0332600, ORGLA02G0333000, ORGLA02G0333100, ORGLA02G0334300, ORGLA02G0334400, ORGLA02G0334500, ORGLA02G0334800, ORGLA02G0335100, ORGLA02G0335400, ORGLA02G0335600, ORGLA02G0335700, ORGLA02G0335900, ORGLA02G0337600, ORGLA02G0337700, ORGLA02G0337900, ORGLA02G0338300, ORGLA02G0338600, ORGLA02G0339100, ORGLA02G0339700, ORGLA02G0339800, ORGLA02G0340500, ORGLA02G0340700, ORGLA02G0340900, ORGLA02G0341400, ORGLA02G0342600,
ORGLA02G0342800, ORGLA02G0343000, ORGLA02G0343600, ORGLA02G0344100, ORGLA02G0344300, ORGLA02G0344400, ORGLA02G0346300, ORGLA02G0346700, ORGLA02G0347000, ORGLA02G0347800, ORGLA02G0348900, ORGLA02G0350200, ORGLA02G0350900, ORGLA02G0351300, ORGLA02G0351600, ORGLA02G0351900, ORGLA02G0352600, ORGLA02G0353000, ORGLA02G0353300, ORGLA02G0353800, ORGLA02G0354100, ORGLA02G0354700, ORGLA02G0356000, ORGLA02G0356100, ORGLA02G0357000,
ORGLA02G0357300, ORGLA02G0357400, ORGLA02G0357500, ORGLA02G0358000, ORGLA02G0358100, ORGLA02G0358500, ORGLA02G0359400, ORGLA02G0360400, ORGLA02G0360600, ORGLA03G0000200, ORGLA03G0000700, ORGLA03G0000800, ORGLA03G0001100, ORGLA03G0001200, ORGLA03G0001900, ORGLA03G0002300, ORGLA03G0002400, ORGLA03G0002700, ORGLA03G0002800, ORGLA03G0003300, ORGLA03G0003400, ORGLA03G0004000, ORGLA03G0005300, ORGLA03G0005500, ORGLA03G0005700,
ORGLA03G0007500, ORGLA03G0007600, ORGLA03G0007900, ORGLA03G0008000, ORGLA03G0008300, ORGLA03G0008500, ORGLA03G0008600, ORGLA03G0009200, ORGLA03G0010500, ORGLA03G0011000, ORGLA03G0011800, ORGLA03G0013000, ORGLA03G0013600, ORGLA03G0015300, ORGLA03G0015800, ORGLA03G0016100, ORGLA03G0016500, ORGLA03G0017300, ORGLA03G0017900, ORGLA03G0018000, ORGLA03G0018100, ORGLA03G0020400, ORGLA03G0020600, ORGLA03G0020700, ORGLA03G0021600,
ORGLA03G0022000, ORGLA03G0024200, ORGLA03G0025300, ORGLA03G0025700, ORGLA03G0027500, ORGLA03G0027600, ORGLA03G0028900, ORGLA03G0029400, ORGLA03G0029900, ORGLA03G0030200, ORGLA03G0030700, ORGLA03G0031500, ORGLA03G0031700, ORGLA03G0032200, ORGLA03G0032800, ORGLA03G0033100, ORGLA03G0033400, ORGLA03G0033800, ORGLA03G0034100, ORGLA03G0034600, ORGLA03G0034700, ORGLA03G0035900, ORGLA03G0037600, ORGLA03G0037900, ORGLA03G0038000,
ORGLA03G0038700, ORGLA03G0040900, ORGLA03G0041600, ORGLA03G0041700, ORGLA03G0042100, ORGLA03G0042500, ORGLA03G0042800, ORGLA03G0043500, ORGLA03G0043900, ORGLA03G0044000, ORGLA03G0044300, ORGLA03G0044400, ORGLA03G0044600, ORGLA03G0044700, ORGLA03G0045500, ORGLA03G0047000, ORGLA03G0047400, ORGLA03G0048300, ORGLA03G0048600, ORGLA03G0048800, ORGLA03G0049400, ORGLA03G0049700, ORGLA03G0049800, ORGLA03G0050300, ORGLA03G0050600,
ORGLA03G0051400, ORGLA03G0052000, ORGLA03G0053100, ORGLA03G0053300, ORGLA03G0054100, ORGLA03G0054500, ORGLA03G0055300, ORGLA03G0057400, ORGLA03G0057900, ORGLA03G0058200, ORGLA03G0058300, ORGLA03G0058900, ORGLA03G0059300, ORGLA03G0060100, ORGLA03G0060400, ORGLA03G0060500, ORGLA03G0060800, ORGLA03G0061000, ORGLA03G0061200, ORGLA03G0061600, ORGLA03G0061800, ORGLA03G0061900, ORGLA03G0062100, ORGLA03G0063100, ORGLA03G0063200,
ORGLA03G0063500, ORGLA03G0063900, ORGLA03G0064300, ORGLA03G0065800, ORGLA03G0066400, ORGLA03G0067400, ORGLA03G0068300, ORGLA03G0068400, ORGLA03G0069100, ORGLA03G0070100, ORGLA03G0070500, ORGLA03G0070600, ORGLA03G0070700, ORGLA03G0070800, ORGLA03G0071900, ORGLA03G0072000, ORGLA03G0072300, ORGLA03G0072500, ORGLA03G0072700, ORGLA03G0073300, ORGLA03G0073400, ORGLA03G0073500, ORGLA03G0074400, ORGLA03G0074800, ORGLA03G0075400,
ORGLA03G0075600, ORGLA03G0075900, ORGLA03G0076100, ORGLA03G0076400, ORGLA03G0076600, ORGLA03G0076900, ORGLA03G0077500, ORGLA03G0078200, ORGLA03G0078300, ORGLA03G0078400, ORGLA03G0078500, ORGLA03G0078800, ORGLA03G0079900, ORGLA03G0080500, ORGLA03G0080600, ORGLA03G0080700, ORGLA03G0081000, ORGLA03G0081200, ORGLA03G0081500, ORGLA03G0081600, ORGLA03G0082400, ORGLA03G0082600, ORGLA03G0082800, ORGLA03G0083000, ORGLA03G0083100,
ORGLA03G0083400, ORGLA03G0083800, ORGLA03G0084600, ORGLA03G0086000, ORGLA03G0086100, ORGLA03G0087100, ORGLA03G0088300, ORGLA03G0089300, ORGLA03G0089500, ORGLA03G0089600, ORGLA03G0089900, ORGLA03G0090100, ORGLA03G0093100, ORGLA03G0093400, ORGLA03G0093500, ORGLA03G0093900, ORGLA03G0094100, ORGLA03G0094700, ORGLA03G0096200, ORGLA03G0096300, ORGLA03G0096400, ORGLA03G0096500, ORGLA03G0096600, ORGLA03G0097000, ORGLA03G0097400,
ORGLA03G0097900, ORGLA03G0099100, ORGLA03G0099200, ORGLA03G0100400, ORGLA03G0101300, ORGLA03G0101400, ORGLA03G0102400, ORGLA03G0103000, ORGLA03G0103700, ORGLA03G0103800, ORGLA03G0104000, ORGLA03G0104900, ORGLA03G0106000, ORGLA03G0106500, ORGLA03G0108200, ORGLA03G0108600, ORGLA03G0109000, ORGLA03G0109200, ORGLA03G0109900, ORGLA03G0110200, ORGLA03G0110500, ORGLA03G0110900, ORGLA03G0111000, ORGLA03G0111100, ORGLA03G0111200,
ORGLA03G0111800, ORGLA03G0112700, ORGLA03G0114000, ORGLA03G0114700, ORGLA03G0115400, ORGLA03G0116100, ORGLA03G0116500, ORGLA03G0116600, ORGLA03G0116900, ORGLA03G0117900, ORGLA03G0118700, ORGLA03G0118900, ORGLA03G0120000, ORGLA03G0120900, ORGLA03G0121800, ORGLA03G0121900, ORGLA03G0122000, ORGLA03G0122500, ORGLA03G0123200, ORGLA03G0123500, ORGLA03G0123900, ORGLA03G0125400, ORGLA03G0125800, ORGLA03G0126300, ORGLA03G0126500,
ORGLA03G0127300, ORGLA03G0127400, ORGLA03G0127500, ORGLA03G0127800, ORGLA03G0128000, ORGLA03G0128300, ORGLA03G0129100, ORGLA03G0129600, ORGLA03G0131200, ORGLA03G0131500, ORGLA03G0132200, ORGLA03G0132300, ORGLA03G0132600, ORGLA03G0132700, ORGLA03G0132800, ORGLA03G0133100, ORGLA03G0134300, ORGLA03G0135200, ORGLA03G0135500, ORGLA03G0136900, ORGLA03G0137000, ORGLA03G0137300, ORGLA03G0139100, ORGLA03G0139500, ORGLA03G0139700
